# Alcoholic liver disease - Mus pahari (shrew mouse)
KEGG pathway mpah04936
Organism: Mus pahari (shrew mouse) (Eukaryotes > Animals > Mammals > Rodents)
Genes are placed on KEGG's reference pathway by orthology. The organism may not use every step.
Class: Human Diseases > Endocrine and metabolic disease

Alcoholic liver disease (ALD) refers to the damages to the liver and its functions due to alcohol overconsumption. It ranges from simple steatosis to steatohepatitis, cirrhosis, and even hepatocellular carcinoma. Alcohol consumption promotes liver inflammation by increasing the translocation of gut-derived endotoxins to the portal circulation and activating Kupffer cells to produce TNF-alpha through the LPS/Toll like receptor (TLR) 4 pathways. TNF-alpha induces hepatocellular damage. When alcohol intake is chronic and heavy, steatosis is caused via generation of acetaldehyde, reactive oxygen species (ROS) and ER stress. ROS inhibits key hepatic transcriptional regulators such as AMP-activated kinase (AMPK) and peroxisome proliferator-activated receptor alpha (PPAR-alpha), which are responsible for fatty acid oxidation and export via ACC and CPT-1. The blockade of AMPK also leads to overexpression of SREBP-1, resulting in an increase of de novo lipogenesis. Moreover, excessive intracellular ROS production induced by ethanol and its metabolite have a critical role in ethanol-induced apoptosis, which may be the critical process in the exacerbation of ALD. It is inferred that the apoptotic signal derived from ROS that was produced by NOX, is mainly transduced through the JNK and p38 MAPK pathways.

## Interactions and regulation (reference wiring, genes placed by orthology)
- Key: -> activation, -| inhibition, => induced expression, =| repressed expression, --- binding, -+- dissociation, ..> indirect effect, -/- lost interaction, ... state change.
- C2 -> C3
- C3 -> C3ar1
- C3ar1 -> Nfkb1/Rela (indirect effect)
- Nfkb1/Rela -/- Nfkbia
- Nfkb1/Rela => Tnf; Il1b; Il6; Il12a/Il12b
- C4a -> C3
- C5 -> C5ar1
- C5ar1 -> Nfkb1/Rela (indirect effect)
- Cd14 -> Tlr4
- Tlr4 -> the complex of Myd88 + Tirap
- Ethanol -> C1qa/C1qb/C1qc
- Ethanol -> Il17a (indirect effect)
- Il17a -> the complex of Il17ra + Il17rc
- the complex of Il17ra + Il17rc -> Nfkbia (indirect effect)
- the complex of Ly96 + Tlr4 -> Ticam1
- Ticam1 -> the complex of Traf3 + Traf6
- Myd88 -> the complex of Irak1 + Irak4
- the complex of Irak1 + Irak4 -> Traf6
- Traf6 -> the complex of Map3k7 + Tab1 + Tab2
- the complex of Map3k7 + Tab1 + Tab2 -> Chuk/Ikbkb/Ikbkg (phosphorylation)
- Chuk/Ikbkb/Ikbkg phosphorylates Nfkbia
- Traf3 -> the complex of Tbk1 + Ikbke
- the complex of Tbk1 + Ikbke -> Irf3 (phosphorylation)
- Irf3 => 110315179 [IFNA] group (110315179 [IFNA], 110315688 [IFNA], 110322994 [IFNA], 110323165 [IFNA], 110323303 [IFNA], 110323342 [IFNA], 110323382 [IFNA], 110323390 [IFNA], 110323408 [IFNA], 110323416 [IFNA], 110323424 [IFNA], 110323427 [IFNA]); Ifnb1
- Nfkb1/Rela => 110330904 [CXCL1_2_3]/110330924 [CXCL1_2_3]/110330950 [CXCL1_2_3]
- Faslg -> Fas
- Fas -> Fadd
- Fadd -> Casp8
- Casp8 -> Casp3
- Tnf -> Tnfrsf1a
- Tnfrsf1a -> the complex of Fadd + Tradd; the complex of Ripk1 + Tradd
- Tnfrsf1a -> Srebf1 (indirect effect)
- the complex of Fadd + Tradd -> Casp8
- the complex of Ripk1 + Tradd -> the complex of Map3k7 + Tab3 + Tab2
- the complex of Map3k7 + Tab3 + Tab2 -> Chuk/Ikbkb/Ikbkg (phosphorylation)
- Srebf1 -> Srebf1 (indirect effect)
- Srebf1 => Fasn; Acaca; Scd5 group (Scd5, 110324270 [SCD], 110324546 [SCD], 110326664 [SCD], 110334618 [SCD]); Lpin3/Lpin1/Lpin2
- Tra2a/Tra2b -> Lpin3/Lpin1/Lpin2
- Lpin3/Lpin1/Lpin2 -> the complex of Ppara + Ppargc1a
- Lpin3/Lpin1/Lpin2 -| Srebf1
- the complex of Ppara + Ppargc1a => Cpt1a; Acadvl; Acadm; Acox3/Acox1; Fabp1
- Adipoq -> Adipor2/Adipor1
- Adipor2/Adipor1 -> Calcium cation (indirect effect)
- Calcium cation -> Camkk2
- Camkk2 -> Prkaa2 group (Prkaa2, Prkaa1, Prkab1, Prkab2, Prkag2, Prkag3, Prkag1) (phosphorylation)
- Prkaa2 group -> Ppargc1a; Mlycd (phosphorylation)
- Prkaa2 group -| Acacb; Acaca (phosphorylation)
- Prkaa2 group -> NAD+
- Prkaa2 group -| Srebf1 (indirect effect)
- NAD+ -> Sirt1
- Ethanol -| Adipor2/Adipor1; Prkaa2 group (indirect effect)
- Ethanol -> Nox4
- Nox4 -> Reactive oxygen species
- Reactive oxygen species -| Akt2/Akt3/Akt1
- Reactive oxygen species -> Map3k5; Map2k3/Map2k6; Map3k14
- Map3k5 -> Map2k4/Map2k7
- Map2k4/Map2k7 -> Mapk8/Mapk10/Mapk9 (phosphorylation)
- Akt2/Akt3/Akt1 -> Ctnnb1 (phosphorylation)
- Akt2/Akt3/Akt1 -| Gsk3b (phosphorylation)
- Gsk3b -| Ctnnb1 (phosphorylation)
- Ctnnb1 -> Tcf7 group (Tcf7, Tcf7l1, Tcf7l2, Lef1)
- Tcf7 group => Ccnd1
- Map2k3/Map2k6 -> Mapk11 group (Mapk11, Mapk12, Mapk13, Mapk14)
- Map3k14 -> Chuk/Ikbkb/Ikbkg
- Nfkbia -/- Rela/Nfkb1
- Acetaldehyde -| Prkaa2 group (indirect effect)
- Malonyl-CoA -| Cpt1a/Cpt1b/Cpt1c
- Reactive oxygen species -| Prkaa2 group (indirect effect)

## Genes
- 110319844: alcohol dehydrogenase class-3 isoform X1 [K00121; EC 1.1.1.284, 1.1.1.1]
- Aldh2 (110313054): aldehyde dehydrogenase, mitochondrial isoform X1 [K00128; EC 1.2.1.3]
- Aldh1b1 (110323147): aldehyde dehydrogenase X, mitochondrial [K00128; EC 1.2.1.3]
- 110331656: fatty aldehyde dehydrogenase isoform X1 [K00128; EC 1.2.1.3]
- Aldh9a1 (110321543): 4-trimethylaminobutyraldehyde dehydrogenase [K00149; EC 1.2.1.47, 1.2.1.3]
- Acox3 (110330653): peroxisomal acyl-coenzyme [K00232; EC 1.3.3.6]
- Acox1 (110331272): peroxisomal acyl-coenzyme [K00232; EC 1.3.3.6]
- Acadm (110320920): medium-chain specific acyl-CoA dehydrogenase, mitochondrial [K00249; EC 1.3.8.7]
- 110324270: acyl-CoA desaturase 2 [K00507; EC 1.14.19.1]
- 110324546: acyl-CoA desaturase 1 [K00507; EC 1.14.19.1]
- 110326664: acyl-CoA desaturase 3 [K00507; EC 1.14.19.1]
- Scd5 (110330349): LOW QUALITY PROTEIN: stearoyl-CoA desaturase 5 [K00507; EC 1.14.19.1]
- 110334618: acyl-CoA desaturase 4 [K00507; EC 1.14.19.1]
- Fasn (110332500): fatty acid synthase [K00665; EC 2.3.1.85]
- C2 (110336126): complement C2 isoform X1 [K01332; EC 3.4.21.43]
- Mlycd (110337530): malonyl-CoA decarboxylase, mitochondrial [K01578; EC 4.1.1.9]
- Acacb (110312771): acetyl-CoA carboxylase 2 [K01946; EC 6.4.1.2, 6.3.4.14, 2.1.3.15]
- Ctnnb1 (110328516): catenin beta-1 isoform X1 [K02105]
- Casp3 (110336608): caspase-3 [K02187; EC 3.4.22.56]
- Fadd (110333124): FAS-associated death domain protein [K02373]
- Nfkb1 (110319789): nuclear factor NF-kappa-B p105 subunit isoform X1 [K02580]
- Tcf7 (110332085): transcription factor 7 isoform X1 [K02620]
- Ripk1 (110333762): receptor-interacting serine/threonine-protein kinase 1 isoform X1 [K02861; EC 2.7.11.1]
- Gsk3b (110329614): glycogen synthase kinase-3 beta isoform X1 [K03083; EC 2.7.11.26]
- Tnf (110335791): tumor necrosis factor isoform X1 [K03156]
- Tnfrsf1a (110316225): tumor necrosis factor receptor superfamily member 1A [K03158]
- Tradd (110337608): tumor necrosis factor receptor type 1-associated DEATH domain protein [K03171]
- Traf3 (110324559): TNF receptor-associated factor 3 isoform X1 [K03174]
- Traf6 (110318382): TNF receptor-associated factor 6 [K03175; EC 2.3.2.27]
- C1qa (110323698): complement C1q subcomponent subunit A [K03986]
- C1qb (110323604): complement C1q subcomponent subunit B [K03987]
- C1qc (110323611): complement C1q subcomponent subunit C [K03988]
- C4a (110335909): complement C4-A isoform X1 [K03989]
- C3 (110335652): complement C3 [K03990]
- C5 (110317539): complement C5 [K03994]
- C3ar1 (110317061): C3a anaphylatoxin chemotactic receptor [K04009]
- C5ar1 (110337033): C5a anaphylatoxin chemotactic receptor 1 [K04010]
- Faslg (110322215): tumor necrosis factor ligand superfamily member 6 isoform X1 [K04389]
- Fas (110332797): tumor necrosis factor receptor superfamily member 6 [K04390]
- Cd14 (110333539): monocyte differentiation antigen CD14 [K04391]
- Casp8 (110321675): caspase-8 isoform X1 [K04398; EC 3.4.22.61]
- Tab1 (110334874): TGF-beta-activated kinase 1 and MAP3K7-binding protein 1 isoform X1 [K04403]
- Tab2 (110338176): LOW QUALITY PROTEIN: TGF-beta-activated kinase 1 and MAP3K7-binding protein 2 [K04404]
- Map3k5 (110337870): mitogen-activated protein kinase kinase kinase 5 isoform X1 [K04426; EC 2.7.11.25]
- Map3k7 (110338656): mitogen-activated protein kinase kinase kinase 7 isoform X1 [K04427; EC 2.7.11.25]
- Map2k4 (110331563): dual specificity mitogen-activated protein kinase kinase 4 isoform X1 [K04430; EC 2.7.12.2]
- Map2k7 (110336400): dual specificity mitogen-activated protein kinase kinase 7 isoform X1 [K04431; EC 2.7.12.2]
- Map2k3 (110331197): dual specificity mitogen-activated protein kinase kinase 3 [K04432; EC 2.7.12.2]
- Map2k6 (110331335): dual specificity mitogen-activated protein kinase kinase 6 [K04433; EC 2.7.12.2]
- Mapk8 (110325466): mitogen-activated protein kinase 8 isoform X1 [K04440; EC 2.7.11.24]
- Mapk10 (110330449): mitogen-activated protein kinase 10 isoform X1 [K04440; EC 2.7.11.24]
- Mapk9 (110332652): mitogen-activated protein kinase 9 isoform X1 [K04440; EC 2.7.11.24]
- Mapk11 (110334495): mitogen-activated protein kinase 11 isoform X1 [K04441; EC 2.7.11.24]
- Mapk12 (110334829): mitogen-activated protein kinase 12 isoform X1 [K04441; EC 2.7.11.24]
- Mapk13 (110337896): mitogen-activated protein kinase 13 [K04441; EC 2.7.11.24]
- Mapk14 (110337946): mitogen-activated protein kinase 14 isoform X1 [K04441; EC 2.7.11.24]
- Akt2 (110317258): RAC-beta serine/threonine-protein kinase isoform X1 [K04456; EC 2.7.11.1]
- Akt3 (110322284): RAC-gamma serine/threonine-protein kinase [K04456; EC 2.7.11.1]
- Akt1 (110324386): RAC-alpha serine/threonine-protein kinase isoform X1 [K04456; EC 2.7.11.1]
- Map3k14 (110332218): mitogen-activated protein kinase kinase kinase 14 [K04466; EC 2.7.11.25]
- Chuk (110334538): inhibitor of nuclear factor kappa-B kinase subunit alpha [K04467; EC 2.7.11.10]
- Tcf7l1 (110315696): transcription factor 7-like 1 isoform X1 [K04490]
- Tcf7l2 (110313411): transcription factor 7-like 2 isoform X1 [K04491]
- Lef1 (110319903): lymphoid enhancer-binding factor 1 isoform X1 [K04492]
- Ccnd1 (110322378): G1/S-specific cyclin-D1 [K04503]
- Il1b (110319321): interleukin-1 beta isoform X1 [K04519]
- Myd88 (110327862): myeloid differentiation primary response protein MyD88 [K04729]
- Irak1 (110313647): interleukin-1 receptor-associated kinase 1 isoform X1 [K04730; EC 2.7.11.1]
- Irak4 (110334455): interleukin-1 receptor-associated kinase 4 isoform X1 [K04733; EC 2.7.11.1]
- Nfkbia (110324484): NF-kappa-B inhibitor alpha [K04734]
- Rela (110317041): transcription factor p65 [K04735]
- Il17ra (110317009): interleukin-17 receptor A [K05164]
- Il17rc (110316668): interleukin-17 receptor C isoform X1 [K05166]
- Lbp (110319026): lipopolysaccharide-binding protein [K05399]
- Ly96 (110338918): lymphocyte antigen 96 isoform X1 [K05400]
- Tirap (110328152): toll/interleukin-1 receptor domain-containing adapter protein isoform X1 [K05403]
- Il6 (110317140): interleukin-6 [K05405]
- Il12a (110320680): interleukin-12 subunit alpha [K05406]
- Tbk1 (110326206): serine/threonine-protein kinase TBK1 [K05410; EC 2.7.11.10]
- Irf3 (110332836): interferon regulatory factor 3 isoform X1 [K05411]
- 110315179: interferon alpha-4-like [K05414]
- 110315688: interferon alpha-2-like [K05414]
- 110322994: interferon alpha-11-like [K05414]
- 110323165: interferon alpha-5 [K05414]
- 110323303: interferon alpha-1-like [K05414]
- 110323342: interferon alpha-1-like [K05414]
- 110323382: interferon alpha-12-like [K05414]
- 110323390: interferon alpha-5 [K05414]
- 110323408: interferon alpha-1-like [K05414]
- 110323416: interferon alpha-12-like [K05414]
- 110323424: interferon alpha-7-like [K05414]
- 110323427: interferon alpha-7-like [K05414]
- Ifnb1 (110323346): interferon beta [K05415]
- Il12b (110332403): interleukin-12 subunit beta [K05425]
- Il17a (110322586): interleukin-17A [K05489]
- 110330904: growth-regulated alpha protein [K05505]
- 110330924: C-X-C motif chemokine 3 [K05505]
- 110330950: C-X-C motif chemokine 2 [K05505]
- Ticam1 (110336092): TIR domain-containing adapter molecule 1 [K05842]
- Srebf1 (110331726): sterol regulatory element-binding protein 1 isoform X1 [K07197]
- Prkaa2 (110323060): 5'-AMP-activated protein kinase catalytic subunit alpha-2 isoform X1 [K07198; EC 2.7.11.31]
- Prkaa1 (110328784): 5'-AMP-activated protein kinase catalytic subunit alpha-1 isoform X1 [K07198; EC 2.7.11.31]
- Prkab1 (110312867): 5'-AMP-activated protein kinase subunit beta-1 [K07199]
- Prkab2 (110320445): 5'-AMP-activated protein kinase subunit beta-2 [K07199]
- Prkag2 (110315523): 5'-AMP-activated protein kinase subunit gamma-2 isoform X1 [K07200]
- Prkag3 (110322106): 5'-AMP-activated protein kinase subunit gamma-3 isoform X1 [K07200]
- Prkag1 (110334696): 5'-AMP-activated protein kinase subunit gamma-1 isoform X1 [K07200]
- Foxo1 (110319907): forkhead box protein O1 [K07201]
- Ppargc1a (110330452): peroxisome proliferator-activated receptor gamma coactivator 1-alpha [K07202]
- Ikbkb (110336182): inhibitor of nuclear factor kappa-B kinase subunit beta isoform X1 [K07209; EC 2.7.11.10]
- Ikbkg (110313464): NF-kappa-B essential modulator isoform X1 [K07210]
- Ikbke (110321718): inhibitor of nuclear factor kappa-B kinase subunit epsilon isoform X1 [K07211; EC 2.7.11.10]
- Ppara (110334863): peroxisome proliferator-activated receptor alpha isoform X1 [K07294]
- Adipoq (110330049): adiponectin [K07296]
- Adipor2 (110316551): adiponectin receptor protein 2 [K07297]
- Adipor1 (110321596): adiponectin receptor protein 1 [K07297]
- Camkk2 (110339044): calcium/calmodulin-dependent protein kinase kinase 2 isoform X1 [K07359; EC 2.7.11.17]
- 110329381: cytochrome P450 2E1 [K07415; EC 1.14.14.-]
- Fabp1 (110317336): fatty acid-binding protein 1, liver [K08750]
- Cpt1a (110338994): carnitine O-palmitoyltransferase 1, liver isoform [K08765; EC 2.3.1.21]
- Foxo3 (110326428): forkhead box protein O3 [K09408]
- Acadvl (110332221): very long-chain specific acyl-CoA dehydrogenase, mitochondrial isoform X1 [K09479; EC 1.3.8.9]
- Tlr4 (110323586): toll-like receptor 4 [K10160]
- Acaca (110331113): acetyl-CoA carboxylase 1 [K11262; EC 6.4.1.2, 6.3.4.14, 2.1.3.15]
- Sirt1 (110326468): NAD-dependent protein deacetylase sirtuin-1 isoform X1 [K11411; EC 2.3.1.286]
- Tab3 (110313859): TGF-beta-activated kinase 1 and MAP3K7-binding protein 3 [K12793]
- Tra2a (110316478): transformer-2 protein homolog alpha isoform X1 [K12897]
- Tra2b (110329572): transformer-2 protein homolog beta isoform X1 [K12897]
- 110320167: alcohol dehydrogenase 1 [K13951; EC 1.1.1.1]
- Adh7 (110320307): alcohol dehydrogenase class 4 mu/sigma chain [K13951; EC 1.1.1.1]
- Adh4 (110320387): alcohol dehydrogenase 4 [K13980; EC 1.1.1.1]
- Aldh7a1 (110333007): alpha-aminoadipic semialdehyde dehydrogenase isoform X1 [K14085; EC 1.2.1.31, 1.2.1.8, 1.2.1.3]
- Lpin3 (110318226): phosphatidate phosphatase LPIN3 isoform X1 [K15728; EC 3.1.3.4]
- Lpin1 (110324147): phosphatidate phosphatase LPIN1 isoform X1 [K15728; EC 3.1.3.4]
- Lpin2 (110335439): phosphatidate phosphatase LPIN2 isoform X1 [K15728; EC 3.1.3.4]
- Cpt1b (110334540): carnitine O-palmitoyltransferase 1, muscle isoform [K19523; EC 2.3.1.21]
- Cpt1c (110319999): carnitine O-palmitoyltransferase 1, brain isoform isoform X1 [K19524; EC 2.3.1.21]
- Nox4 (110317743): NADPH oxidase 4 isoform X1 [K21423; EC 1.6.3.-]
